# Redox homeostasis > glutathione-based redox regulation > glutathione biosynthesis > glutathione synthetase (GS)

Organism: Miscanthus sinensis
Source: MapMan bin assignment (PLAZA 5.0)

Genes assigned to this bin (5):
Misin15G123100 Misin09G194600 Misin15G101700 Misin14G081800 Misin14G103700

Identifier: 10.3.1.2
Parent bin: Redox homeostasis > glutathione-based redox regulation > glutathione biosynthesis
